Organism: Utricularia gibba
Source: MapMan bin assignment (PLAZA 5.0)

Synthase (1):
unitig_748.g7583

Deacylase (2):
unitig_8.g3381, unitig_37.g13009

MapMan bin: Lipid metabolism > glycerolipid biosynthesis > cardiolipin
Identifier: 5.2.8
Parent bin: Lipid metabolism > glycerolipid biosynthesis
Child terms with annotated genes: Lipid metabolism > glycerolipid biosynthesis > cardiolipin > cardiolipin synthase (1); Lipid metabolism > glycerolipid biosynthesis > cardiolipin > cardiolipin deacylase (2)
